Organism: Solanum lycopersicum
Source: PlantRegMap
Method: promoter scan with the factor's binding motif, no further support

Genes with the motif in their promoter (710):
Solyc11g011080.1 Solyc09g061930.2 Solyc06g053180.2 Solyc10g074980.1 Solyc03g033240.1 Solyc02g086380.1 Solyc03g119070.2 Solyc08g044400.1 ftsH6 Solyc01g106040.2 Solyc04g049550.2 Solyc00g007140.1 Solyc07g065060.1 Solyc05g010120.2 Solyc02g067160.2 Solyc05g005830.2 Solyc11g007130.1 DGK1 Solyc04g007120.2 Solyc01g109150.2 Solyc03g120660.2 Solyc12g007190.1 Solyc12g013790.1 Solyc12g019820.1 ACAT3
Solyc06g060440.1 Solyc10g012370.2 Solyc09g031880.1 ca3 Solyc02g086350.2 Solyc10g076860.1 Solyc03g119200.2 Solyc06g011540.2 Solyc06g036010.1 Solyc08g077230.2 Solyc06g006000.2 Solyc02g014560.2 Solyc02g069390.1 Solyc07g044950.1 FSB1 Solyc01g107890.2 Solyc10g050520.1 Solyc03g119530.2 GRXS25 Solyc01g090800.2 Solyc12g089050.1 Solyc03g078070.1 Solyc05g056270.2 Solyc09g015070.2 DDTFR10
Solyc05g053590.2 Solyc12g009170.1 Solyc06g073750.2 Solyc12g088390.1 Solyc02g061890.1 Solyc04g054360.1 Solyc11g020210.1 Solyc04g050800.2 Solyc07g048030.2 Solyc02g061880.1 Solyc03g097030.2 Solyc07g005060.2 Solyc10g047280.1 Solyc07g055450.1 Solyc05g008600.2 Solyc12g005860.1 Solyc10g050690.1 Solyc04g080410.1 Solyc08g083330.2 Solyc12g010650.1 Solyc05g051340.1 Solyc10g044910.1 Solyc05g013390.1 Solyc08g075090.2 p69d
Solyc10g046820.1 Solyc04g009660.2 Solyc06g083250.2 Solyc04g072650.1 Solyc08g082310.2 Solyc11g013150.1 Solyc11g007030.1 Solyc12g062900.1 Solyc04g025620.1 Solyc06g066490.1 Solyc10g078220.1 Solyc05g025680.1 Solyc03g093120.2 Solyc06g064780.1 Solyc12g096440.1 Solyc05g055100.1 Solyc05g048780.1 Solyc05g014180.1 Solyc11g069480.1 Solyc08g061070.1 Solyc08g068710.1 Solyc06g009020.2 Solyc01g111120.2 Solyc09g064680.1 CPA
Solyc07g062020.1 Solyc02g061930.1 Solyc02g085160.1 Solyc11g020560.1 Solyc05g016710.1 Solyc09g055430.1 CTR4 Solyc06g076510.2 Solyc05g018360.1 Solyc11g005320.1 Solyc08g022140.1 Solyc03g005730.2 Solyc10g024430.1 Solyc12g011440.1 Solyc01g058030.1 Solyc00g145170.1 Solyc12g019480.1 Solyc03g123960.2 Solyc05g005150.1 Solyc12g098490.1 Solyc06g072020.1 Solyc09g082400.1 Solyc10g055280.1 Solyc03g120010.2 Solyc03g083630.1
Solyc02g087130.2 Solyc11g011730.1 Solyc01g108230.2 Solyc02g030260.1 Solyc05g007550.1 Solyc01g108660.2 Solyc07g016030.1 Solyc02g068830.1 Solyc11g007850.1 Solyc08g044300.1 Solyc06g065260.2 Solyc09g005800.2 Solyc03g032000.2 Solyc03g042510.1 Solyc11g012480.1 Solyc09g011340.2 Solyc05g005320.1 Solyc08g065480.2 Solyc01g090180.2 Solyc02g078110.1 Solyc06g036470.1 Solyc11g020070.1 Solyc05g009430.2 Solyc12g010120.1 Solyc08g067800.1
Solyc02g014750.1 Solyc01g067300.2 Solyc10g084590.2 Solyc10g078240.1 Solyc02g043810.2 Solyc11g005930.1 Solyc11g005440.1 Solyc04g049770.2 Solyc02g094520.2 Solyc02g087620.2 Solyc06g051820.2 Solyc04g014710.2 VGT2 Solyc05g017860.2 Solyc11g072520.1 Solyc06g054660.1 Solyc01g111350.2 Solyc07g053800.2 Solyc04g045300.1 Solyc03g007410.2 Solyc02g072300.2 Solyc11g072550.1 Solyc07g005890.2 Solyc09g009310.1 Solyc09g089810.1
LecRK Solyc03g032200.1 SODCP.2 Solyc10g054610.1 Solyc00g011660.1 Solyc04g078700.2 Solyc01g006850.1 Solyc07g020950.1 Solyc02g078410.1 Solyc05g017990.2 Solyc07g017390.1 Solyc02g088400.2 Solyc04g014420.2 Solyc00g014390.1 Solyc02g094630.2 Solyc10g005790.2 Solyc08g074820.1 DOT Solyc01g111590.2 Solyc10g008750.2 Solyc06g030590.1 Solyc04g077670.2 Solyc09g098510.2 Solyc05g007630.2 Solyc01g020100.1
APS1 Solyc06g083440.2 Solyc12g017380.1 Solyc12g014080.1 Solyc04g078780.2 Solyc01g109190.1 Solyc03g083460.2 Solyc09g048980.2 Solyc05g007260.2 Solyc06g008890.2 Solyc09g091330.1 Solyc03g098000.2 Solyc02g078730.2 Solyc03g114590.2 Solyc04g054990.2 Solyc01g058100.2 Solyc02g064630.2 Solyc02g093040.2 Solyc10g009550.2 Solyc00g007150.2 Solyc11g030450.1 Solyc05g006520.2 SODCC.1 Solyc06g082350.2 Solyc02g080630.2
Solyc05g010430.2 Solyc03g114490.1 Solyc10g075170.1 Solyc02g077130.1 Solyc01g107090.2 Solyc05g015240.1 Solyc08g059670.1 Solyc03g026270.1 Solyc10g086180.1 Solyc12g009380.1 Solyc03g083650.2 Solyc09g089790.2 Solyc07g017730.2 Solyc01g068510.1 Solyc07g016220.2 Solyc12g042940.1 Solyc08g077830.1 Solyc09g008200.2 Solyc08g067630.2 Solyc01g090870.1 Solyc07g008170.2 Solyc03g115130.2 Solyc04g017730.1 Solyc12g087930.1 Solyc10g074780.1
Solyc11g065870.1 Solyc03g093080.2 Solyc08g082420.2 Solyc09g007220.1 Solyc07g064640.2 Solyc09g009140.2 Solyc02g026080.1 Solyc08g005090.1 Solyc06g051730.2 Solyc01g097840.2 Solyc10g076230.1 Solyc09g091520.1 Solyc12g056580.1 Solyc07g062660.2 Solyc10g006610.2 Solyc10g085670.1 Solyc07g020990.1 Solyc09g089530.2 Solyc11g042890.1 Solyc06g051720.2 Solyc05g054830.2 Solyc09g082770.2 Solyc01g060220.1 Solyc09g018200.1 Solyc11g065780.1
Solyc03g117560.2 Solyc01g097890.2 GAME18 Solyc05g005610.2 Solyc11g006690.1 Solyc02g067240.1 Solyc03g096650.1 Solyc03g060500.1 Solyc08g068600.2 Solyc00g007120.2 Solyc02g092540.2 Solyc09g089490.2 Solyc03g095980.2 Solyc11g042460.1 Solyc06g076070.1 Solyc01g088820.2 Solyc04g064480.2 Solyc02g076750.1 Solyc08g068640.2 Solyc02g093450.2 Solyc03g093110.2 Solyc01g028850.1 Solyc04g040150.1 Solyc12g019320.1 Solyc07g043170.2
Solyc02g092260.2 Solyc08g068690.1 Solyc05g056200.1 Solyc11g006520.1 Solyc08g016020.2 Solyc02g062850.1 Solyc05g008140.2 Solyc01g106000.2 Solyc07g043160.1 Solyc12g008690.1 Solyc05g008110.2 Solyc02g021080.1 Solyc09g090940.2 Solyc09g075400.2 Solyc05g026310.2 AADC1A Solyc05g013860.2 Solyc03g096280.1 Solyc10g044510.1 Solyc12g056120.1 Solyc10g036680.1 Solyc10g012000.1 Solyc01g109780.2 ERF-H3 Solyc08g080500.2
Solyc06g010230.2 Solyc03g031960.1 Solyc03g094160.2 Solyc03g081200.1 Solyc04g064590.1 F3'H Solyc11g008400.1 Solyc10g039280.1 Solyc02g080490.2 Solyc01g108520.1 Solyc12g062420.1 Solyc01g020220.1 Solyc02g076660.2 Solyc02g079640.2 Solyc11g011310.1 Solyc01g104500.2 Solyc01g060240.2 Solyc10g044850.1 Solyc07g041610.1 Solyc05g006760.2 CIPK6 Solyc12g014470.1 Solyc07g049670.2 Solyc03g112870.2 Solyc04g080630.2
Solyc04g082860.1 Solyc04g010120.2 Solyc01g017590.1 Solyc08g080560.1 Solyc04g078660.1 Solyc04g025460.1 Solyc11g040110.1 Solyc08g016700.1 Solyc12g011160.1 Solyc04g024620.1 Solyc02g093350.2 Solyc06g071120.2 Solyc03g112320.2 Solyc12g005840.1 Solyc09g089800.1 Solyc01g109210.2 THT7-1 Solyc06g051320.2 Solyc03g124050.2 Solyc05g055940.2 Solyc03g093310.2 Solyc01g098840.2 Solyc03g034040.1 Solyc06g065890.1 Solyc01g005390.2
Solyc02g068210.1 Solyc05g012190.2 Solyc03g082700.2 Solyc10g039240.1 Solyc10g054780.1 Solyc02g067660.2 Solyc08g068670.2 Solyc03g025720.2 Solyc00g010540.1 Solyc03g096240.1 Solyc11g068550.1 Solyc11g017350.1 Solyc05g012690.2 Solyc05g055720.1 Solyc06g018100.2 Solyc01g099290.2 Solyc01g087410.2 Solyc01g005580.2 Solyc01g010740.2 Solyc08g063090.2 Solyc02g078510.2 Solyc01g106960.2 Solyc07g039510.2 Solyc10g055310.1 Solyc09g059880.1
Solyc06g009370.2 Solyc05g007640.2 Solyc10g084870.1 Solyc02g082740.1 Solyc04g079720.2 Solyc01g099380.2 Solyc03g053110.2 Solyc08g028730.1 Solyc05g052840.1 Solyc02g078270.2 Solyc05g006960.2 GID2 Solyc10g050920.1 Solyc04g079010.1 Solyc03g078790.1 Solyc11g005770.1 Solyc03g093810.1 Solyc05g050040.1 Solyc09g066070.2 Solyc09g075770.1 Solyc06g031690.2 Solyc11g042680.1 TSW12 Solyc09g010330.2 Solyc09g055340.2
Solyc02g068610.1 Solyc06g035750.1 Solyc07g019630.1 Solyc08g074860.1 Solyc02g077450.2 Solyc12g088960.1 Solyc07g065030.2 Solyc09g020190.2 Solyc02g062240.2 Solyc07g039290.1 Solyc10g084030.1 Solyc10g074760.1 Solyc01g006380.2 Solyc07g043390.2 Solyc08g053570.1 Solyc02g081380.2 Solyc03g033370.2 Solyc12g011310.1 Solyc09g011140.2 Solyc05g015650.2 Solyc05g046290.2 Solyc04g071020.1 Solyc08g080870.2 Solyc03g115980.1 Solyc10g086700.1
Solyc09g075480.2 Solyc09g061440.2 Solyc09g009970.2 Solyc07g007590.1 Solyc08g042090.1 Solyc09g055870.2 Solyc01g105230.2 Solyc06g068560.2 Solyc04g016340.1 Solyc11g012060.1 Solyc02g082620.1 BTF3 Solyc00g009760.2 Solyc03g118270.1 Solyc07g063990.1 Solyc03g095650.2 Solyc05g016390.2 Solyc02g085530.1 Solyc08g065800.1 Solyc05g055830.2 Solyc05g054250.1 Solyc10g017560.1 Solyc05g007930.2 Solyc03g118240.2 Solyc00g212260.1
Solyc08g006570.2 Solyc06g016800.1 Solyc10g047470.1 Solyc04g011770.2 Solyc12g041930.1 Solyc12g044650.1 Solyc02g072170.2 Solyc08g006230.2 Solyc03g020070.2 Solyc12g099270.1 Solyc06g064770.1 Solyc05g014040.1 Solyc04g012010.2 Solyc09g090220.2 Solyc06g071480.2 AADC1B Solyc10g009490.1 Solyc11g062080.1 Solyc05g024180.2 Solyc01g080520.2 Solyc01g049640.1 Solyc04g079130.2 Solyc01g103630.2 Solyc01g060120.1 Solyc03g044110.1
Solyc09g055320.1 Solyc01g067150.1 Solyc02g094390.2 Solyc01g066490.2 Solyc01g104250.2 Solyc05g012510.2 Solyc05g050050.1 Solyc01g008750.1 Solyc11g010340.1 Solyc08g081630.1 Solyc06g036620.1 Solyc01g017740.1 Solyc08g074900.1 Solyc08g008330.2 Solyc05g041760.1 Solyc08g006170.1 Solyc04g016060.1 Solyc05g050720.2 Solyc00g006470.1 Solyc03g044940.1 Solyc03g061650.1 Solyc07g049700.1 Solyc02g094000.1 Solyc08g075400.2 Solyc06g036300.2
Solyc04g050490.2 Solyc07g052490.2 Solyc04g057870.2 Solyc02g032580.1 Solyc06g071300.1 Solyc02g093830.2 Solyc09g082650.2 Solyc01g088790.2 Solyc02g032910.1 Solyc05g015440.1 Solyc09g091260.2 Solyc12g035250.1 ARF17 Solyc03g110940.2 Solyc05g023890.1 Solyc00g011550.1 Solyc03g114270.1 Solyc02g081980.2 Solyc02g010630.1 Solyc11g069030.1 Solyc02g030170.2 Solyc05g008940.2 Solyc02g014760.1 Solyc08g036660.2 Solyc10g036730.1
Solyc06g066830.2 Solyc03g117600.2 Solyc03g118460.1 Solyc12g055840.1 Solyc07g044960.1 Solyc02g014740.1 Solyc10g083230.1 Solyc06g069900.2 sbt4b Solyc06g082410.1 Solyc09g090150.2 Solyc08g005350.2 Solyc01g010570.2 Solyc07g061870.1 Solyc03g033560.2 Solyc11g028010.1 Solyc06g075220.1 FBA7 Solyc03g046390.1 Solyc12g062460.1 Solyc11g022440.1 Solyc10g050930.1 Solyc01g058290.1 Solyc01g081110.2 Solyc09g013150.2
Solyc00g006530.1 Solyc02g021260.1 Solyc04g079890.2 Solyc02g078320.1 Solyc05g008910.2 Solyc06g065100.2 Solyc04g082150.1 Solyc07g052930.2 Solyc01g080910.2 Solyc09g010450.1 Solyc04g080400.1 Solyc04g049310.1 Solyc03g058970.2 Solyc02g082630.2 Solyc01g005460.2 Solyc08g061620.1 Solyc01g090860.2 Solyc12g007150.1 Solyc08g048570.1 Solyc12g017560.1 Solyc09g018430.2 Solyc06g075010.2 Solyc02g062690.2 Solyc10g024470.1 Solyc11g010420.1
Solyc10g081210.1 Solyc03g060510.2 Solyc07g019540.1 Solyc07g039280.1 Solyc02g072200.1 Solyc11g068830.1 Solyc02g064650.2 Solyc01g096450.2 Solyc08g076400.2 Solyc10g084420.1 Solyc00g042850.1 Solyc01g105620.2 Solyc07g020700.1 Solyc03g013100.1 Solyc04g028420.1 Solyc03g095580.1 Solyc06g069830.1 Solyc08g081860.1 SIP Solyc12g096210.1 Solyc03g063120.1 Solyc01g110430.2 Solyc03g113510.1 Solyc10g080260.1 CRCb
Solyc06g010180.1 Cel3 Solyc01g006580.2 Solyc09g075040.2 Solyc09g055370.1 Solyc02g014490.2 Solyc08g036580.1 MBF1a Solyc12g008620.1 NAP1 Solyc12g042090.1 Solyc12g099750.1 Solyc06g072160.2 Solyc11g066670.1 Solyc08g080960.2 Solyc02g071840.1 Solyc05g009780.2 Solyc06g034330.2 NHX1 Solyc01g016650.1 Solyc06g008240.2 Solyc10g051010.1 Solyc10g007050.2 Solyc12g017850.1 Solyc01g065720.2
Solyc02g079740.1 Solyc06g073010.2 Solyc05g053040.2 Solyc04g015320.1 Solyc01g009570.2 Solyc02g024070.2 Solyc08g045780.2 Solyc12g049480.1 Solyc02g082070.2 Solyc10g018760.1 Solyc10g036690.1 Solyc12g062810.1 Solyc02g069320.1 Solyc01g058020.2 Solyc02g093410.2 Solyc12g042190.1 Solyc03g006250.2 Solyc03g119360.2 Solyc01g108570.2 TPP3 Solyc09g089510.2 Solyc01g098210.2 Solyc09g097760.2 Solyc07g063670.2 Solyc09g011180.1
Solyc02g033080.1 Solyc01g080040.2 Solyc01g108420.2 Solyc09g014580.2 Solyc02g089090.2 Solyc03g083440.2 Solyc11g072830.1 Solyc09g031870.2 Solyc01g091400.2 Solyc02g061760.2 Solyc04g051150.2 Solyc06g009710.2 Solyc08g078250.2 Solyc05g055570.1 Solyc11g020960.1 Solyc08g081370.1 Solyc05g025620.1 Solyc02g068640.2 Solyc05g056120.2 Solyc03g025100.1 Solyc01g103580.2 SIP1-3 Solyc02g068220.1 Solyc03g070470.1 Solyc10g083920.1
Solyc07g063390.2 Solyc03g006740.1 Solyc03g096740.2 Solyc08g083090.1 Solyc02g081760.1 Solyc09g059540.1 H1 Solyc12g013800.1 Solyc03g044580.1 Solyc11g012810.1

Regulon: Solyc05g014290.2 targets
